1-deoxy-D-xylulose 5-phosphate biosynthesis in Pseudomonas xionganensis

Class: Metabolic intermediate biosynthesis. Proteins placed by automatic annotation (unreviewed entries).

Sub-pathway: 1-deoxy-D-xylulose 5-phosphate from D-glyceraldehyde 3-phosphate and pyruvate
Step 1 of 1: 1-deoxy-D-xylulose-5-phosphate synthase (EC 2.2.1.7). Genes: dxs (GJV18_16615, A0A6I4L2I7)
  D-glyceraldehyde 3-phosphate + pyruvate + H(+) = 1-deoxy-D-xylulose 5-phosphate + CO2 [RHEA:12605]
